4 hydroxyphenylacetate catabolism in Novosphingobium barchaimii LL02
Subsystem of EMBL GEMs Novosphingobium barchaimii LL02, a genome-scale metabolic model of Novosphingobium barchaimii LL02. It holds 6 reactions and 2 genes.
The model file names no subsystems; reactions are grouped by the subsystem or pathway that their identifiers have in BiGG, VMH, KEGG or MetaCyc, so a group may be only a fragment of its pathway.

- FADH2 + O2 + 4-Hydroxyphenylacetate -> FAD + H2O + 3-4-Dihydroxyphenylacetate in the cytosol. 4 hydroxyphenylacetate 3 monooxygenase FADH2 (EC 1.14.14.9), no gene assigned.
- O2 + 3-4-Dihydroxyphenylacetate -> H+ + 2-Hydroxy-5-carboxymethylmuconate-Semialdehyde in the cytosol. 3 4 dihydroxyphenylacetate 2 3 dioxygenase (EC 1.13.11.15), no gene assigned.
- H2O + NAD+ + 2-Hydroxy-5-carboxymethylmuconate-Semialdehyde -> 2 H+ + NADH + 5-Carboxymethyl-2-hydroxymuconate in the cytosol. 4 carboxy 2 hydroxymuconate 6 semialdehyde dehydrogenase (EC 1.2.1.60), encoded by WP_059151044.1.
- H+ + 5-Carboxy-2-oxohept-3-enedioate -> CO2 + 2-Hydroxyhepta-2-4-dienedioate in the cytosol. 5 carboxy 2 oxohept 3 enedioate decarboxylation, encoded by WP_059153698.1.
- H2O + 2-Hydroxyhepta-2-4-dienedioate -> 4-Hydroxy-2-ketopimelate in the cytosol. 2hh24dd hydratase, no gene assigned.
- 4-Hydroxy-2-ketopimelate -> Pyruvate + Succinic semialdehyde in the cytosol. 4h2kpi Lyase (EC 4.1.2.52), no gene assigned.